Organism: Spirodela polyrhiza
Source: SpirodelaCyc enzyme list, placed on PMN pathways by enzyme name (computationally predicted pathway/genome database)

Steps:
1. campesterol => campest-4-en-3β-ol (EC 5.3.3.1)
   no enzyme is linked to this step in the database
2. campest-4-en-3β-ol + NAD+ => campest-4-en-3-one + NADH + H+ (EC 1.1.1.357)
   no enzyme is linked to this step in the database
3. H+ + campest-4-en-3-one + NADPH => (5α)-campestan-3-one + NADP+ (EC 1.3.1)
   no enzyme is linked to this step in the database
4. (5α)-campestan-3-one + a reduced two electron carrier => campestanol + an oxidized electron carrier (EC 1.1)
   no enzyme is linked to this step in the database
5. H+ + campestanol + dioxygen + NADPH => 6-deoxocathasterone + H2O + NADP+ (EC 1.14.13)
   enzyme: campestanol hydroxylase, encoded by SPIPO2G0104100, SPIPO10G0030400
6. 6-deoxocathasterone + dioxygen + a reduced two electron carrier => 6-deoxoteasterone + H2O + an oxidized electron carrier (EC 1.14.99)
   enzyme: 6-deoxocathasterone hydroxylase, encoded by SPIPO23G0002100
7. 6-deoxoteasterone + an oxidized electron carrier => 3-dehydro-6-deoxoteasterone + a reduced two electron carrier (EC 1.1)
   no enzyme is linked to this step in the database
8. 3-dehydro-6-deoxoteasterone + a reduced two electron carrier => 6-deoxotyphasterol + an oxidized electron carrier (EC 1.1)
   no enzyme is linked to this step in the database
9. 6-deoxotyphasterol + dioxygen + a reduced [NADPH-hemoprotein reductase] => 6-deoxocastasterone + H2O + an oxidized [NADPH-hemoprotein reductase] (EC 1.14.14)
   enzyme: 6-deoxotyphasterol C-23 hydroxylase, encoded by SPIPO0G0182900, SPIPO3G0092100, SPIPO9G0015900
10. 6-deoxocastasterone + dioxygen + NADPH + H+ => 6α-hydroxy-castasterone + H2O + NADP+ (EC 1.14.13)
   no enzyme is linked to this step in the database
11. 6α-hydroxy-castasterone + NADP+ => castasterone + NADPH + H+ (EC 1.1.1)
   enzyme: castasterone synthase, encoded by SPIPO9G0015800, SPIPO9G0016000
12. 6-deoxotyphasterol + dioxygen + NADPH + H+ => 6-hydroxytyphasterol + H2O + NADP+ (EC 1.14.13)
   no enzyme is linked to this step in the database
   follows step 8
13. 6-hydroxytyphasterol + NADP+ => typhasterol + NADPH + H+ (EC 1.1.1)
   no enzyme is linked to this step in the database
14. 3-dehydro-6-deoxoteasterone + dioxygen + NADPH + H+ => 3-dehydro-6-hydroxyteasterone + H2O + NADP+ (EC 1.14.13)
   no enzyme is linked to this step in the database
   follows step 7
15. 3-dehydro-6-hydroxyteasterone + NADP+ => 3-dehydroteasterone + NADPH + H+ (EC 1.1.1)
   no enzyme is linked to this step in the database
16. 6-deoxoteasterone + dioxygen + NADPH + H+ => 6-hydroxyteasterone + H2O + NADP+ (EC 1.14.13)
   no enzyme is linked to this step in the database
   follows step 6
17. 6-hydroxyteasterone + NADP+ => teasterone + NADPH + H+ (EC 1.1.1)
   no enzyme is linked to this step in the database
18. campestanol + dioxygen + a reduced two electron carrier => (6α)-hydroxycampestanol + H2O + an oxidized electron carrier (EC 1.14.99)
   no enzyme is linked to this step in the database
   follows step 4
19. (6α)-hydroxycampestanol + an oxidized electron carrier => 6-oxocampestanol + a reduced two electron carrier
   no enzyme is linked to this step in the database
20. H+ + 6-oxocampestanol + dioxygen + NADPH => cathasterone + H2O + NADP+ (EC 1.14.13)
   enzyme: 6-oxocampestanol hydroxylase, encoded by SPIPO2G0104100, SPIPO10G0030400
21. cathasterone + dioxygen + a reduced two electron carrier => teasterone + H2O + an oxidized electron carrier (EC 1.14.99)
   enzyme: cathasterone hydroxylase, encoded by SPIPO23G0002100
22. teasterone + an oxidized electron carrier => 3-dehydroteasterone + a reduced two electron carrier
   no enzyme is linked to this step in the database
   follows step 17
23. 3-dehydroteasterone + a reduced two electron carrier => typhasterol + an oxidized electron carrier
   no enzyme is linked to this step in the database
   follows step 15
24. typhasterol + dioxygen + a reduced two electron carrier => castasterone + H2O + an oxidized electron carrier (EC 1.14.99)
   enzyme: typhasterol C-23 hydroxylase, encoded by SPIPO3G0092100
   follows step 13
25. H+ + castasterone + NADPH + dioxygen => brassinolide + NADP+ + H2O (EC 1.14.13)
   enzyme: brassinolide synthase, encoded by SPIPO9G0015800, SPIPO9G0016000
   follows step 11

Genes (8): SPIPO2G0104100, SPIPO10G0030400, SPIPO23G0002100, SPIPO0G0182900, SPIPO3G0092100, SPIPO9G0015900, SPIPO9G0015800, SPIPO9G0016000

Pathway name: brassinosteroid biosynthesis I

Identifier: PWY-699
Synonyms: brassinosteroid biosynthesis - early and late C-6 oxidation pathways
Pathway class: Brassinosteroid Biosynthesis
Evidence in the reference record: experimental
References: PMID 11746219, 10982435, 11268216, 9865154, 14502988, 17138693

Summary (from the reference record of this pathway):
Brassinosteroids are steroidal hormones that regulate the growth and development of plants. Brassinosteroids are C27, C28 and C29 steroids depending on their C-24 alkyl substituents. More than 50 free, naturally occurring brassinosteroids have been identified in plants, of which brassinolide (BL) is the most biologically active C28, and together with its C28 congeners, is distributed widely in the plant kingdom [PMID 15012241]. The biosynthesis pathway of brassinolide was initially elucidated using cultured Catharanthus roseus cells. Extensive metabolic studies suggested parallel-branched brassinolide pathways, namely the early and late C-6 oxidation pathways [PMID 14502988]. It has proposed that the late C-6 oxidation pathway plays a predominant role in the light, whereas the early C-6 oxidation pathway is dominant in the dark [PMID 10982435]. Recent studies suggest that there is a crosstalk between these parallel pathways, implying that they are not totally autonomous. The operation of an early C-22 oxidation branch of the brassinosteroid biosynthetic pathway has also been demonstrated (see brassinosteroid biosynthesis II) [PMID 12376657]. Thus, brassinosteroid biosynthesis pathways are highly networked. The identification of Arabidopsis mutants defective in enzymes of the various branches of the brassinosteroids biosynthesis pathway has been instrumental in the elucidation of the many steps of the biosynthesis of those compounds. Those mutants often display a dwarf phenotype. Although the current evidence indicates that both the early and late C-6 oxidation pathways are common in the plant kingdom, as seen in plants such as rice, pea and zinnia [PMID 11161013, 12223591, 12445121], it appears that in tomato and tobacco the late C-6 oxidation pathway is predominant as endogenous brassinosteroids of these species comprise only members of this branch [PMID 11551544, 10631252, 9990098]. A putative brassinosteroid receptor has been described: BRI1 [PMID 11268216]. Although many of the genes encoding brassinosteroid biosynthetic enzymes have been cloned using brassinosteroid biosynthetic mutants, with the exception of the enzymes encoded by DWF4 and DET2, few have been expressed and purified.
